GlycosylTransferase family GT62

CAZy family.
Known Activities: α-1,2-mannosyltransferase (EC 2.4.1.-); α-1,6-mannosyltransferase (EC 2.4.1.-)
Mechanism: Retaining

Characterized enzymes:
GDP-Man: [α-core-mannan] α-1,6-mannosyltransferase (AnpA; Anp1; AFUB_063940), EC 2.4.1.- - Aspergillus fumigatus A1163; GenBank EDP50063.1; UniProt B0Y5M8
GDP-Man: α-1,6-mannosyltransferase (AfMnn9; AFUA_2G01450), EC 2.4.1.- - Aspergillus fumigatus Af293; GenBank XP_749281.1; UniProt Q4WIL2
α-1,2 / α-1,6-mannosyltransferase (mannan-polymerase I and II subunit Mnn9;ScMnn9;YPL050c), EC 2.4.1.-, 2.4.1.257 - Saccharomyces cerevisiae S288c; GenBank AAB68171.1; UniProt P39107; PDB 3ZF8